OPUNC01G34540 targets (part 5 of 5)
Oryza punctata, PlantRegMap

Method: promoter scan with the factor's binding motif, no further support

Genes with the motif in their promoter, continued:
OPUNC09G07940, OPUNC09G07970, OPUNC09G08090, OPUNC09G08120, OPUNC09G08200, OPUNC09G08230, OPUNC09G08270, OPUNC09G08390, OPUNC09G08470, OPUNC09G08530, OPUNC09G08590, OPUNC09G08600, OPUNC09G08620, OPUNC09G08680, OPUNC09G08700, OPUNC09G08710, OPUNC09G08740, OPUNC09G08810, OPUNC09G08830, OPUNC09G08880, OPUNC09G08890, OPUNC09G08900, OPUNC09G08910, OPUNC09G08920, OPUNC09G08950,
OPUNC09G09040, OPUNC09G09050, OPUNC09G09060, OPUNC09G09160, OPUNC09G09210, OPUNC09G09410, OPUNC09G09420, OPUNC09G09430, OPUNC09G09450, OPUNC09G09470, OPUNC09G09520, OPUNC09G09550, OPUNC09G09570, OPUNC09G09680, OPUNC09G09740, OPUNC09G09750, OPUNC09G09890, OPUNC09G09900, OPUNC09G09910, OPUNC09G09920, OPUNC09G09940, OPUNC09G10010, OPUNC09G10060, OPUNC09G10130, OPUNC09G10160,
OPUNC09G10180, OPUNC09G10200, OPUNC09G10250, OPUNC09G10350, OPUNC09G10380, OPUNC09G10470, OPUNC09G10500, OPUNC09G10510, OPUNC09G10550, OPUNC09G10590, OPUNC09G10600, OPUNC09G10620, OPUNC09G10700, OPUNC09G10890, OPUNC09G10930, OPUNC09G10940, OPUNC09G10950, OPUNC09G10990, OPUNC09G11010, OPUNC09G11050, OPUNC09G11100, OPUNC09G11110, OPUNC09G11150, OPUNC09G11250, OPUNC09G11400,
OPUNC09G11410, OPUNC09G11490, OPUNC09G11550, OPUNC09G11590, OPUNC09G11630, OPUNC09G11650, OPUNC09G11710, OPUNC09G11750, OPUNC09G11800, OPUNC09G11970, OPUNC09G12050, OPUNC09G12080, OPUNC09G12090, OPUNC09G12120, OPUNC09G12130, OPUNC09G12150, OPUNC09G12190, OPUNC09G12200, OPUNC09G12210, OPUNC09G12320, OPUNC09G12340, OPUNC09G12370, OPUNC09G12390, OPUNC09G12460, OPUNC09G12490,
OPUNC09G12510, OPUNC09G12550, OPUNC09G12570, OPUNC09G12620, OPUNC09G12710, OPUNC09G12780, OPUNC09G12800, OPUNC09G12820, OPUNC09G12910, OPUNC09G12950, OPUNC09G13070, OPUNC09G13170, OPUNC09G13180, OPUNC09G13190, OPUNC09G13210, OPUNC09G13250, OPUNC09G13290, OPUNC09G13310, OPUNC09G13320, OPUNC09G13350, OPUNC09G13360, OPUNC09G13430, OPUNC09G13450, OPUNC09G13570, OPUNC09G13580,
OPUNC09G13670, OPUNC09G13680, OPUNC09G13690, OPUNC09G13720, OPUNC09G13740, OPUNC09G13800, OPUNC09G13810, OPUNC09G13840, OPUNC09G13860, OPUNC09G13870, OPUNC09G13880, OPUNC09G13900, OPUNC09G13910, OPUNC09G13950, OPUNC09G13970, OPUNC09G13980, OPUNC09G13990, OPUNC09G14020, OPUNC09G14080, OPUNC09G14100, OPUNC09G14110, OPUNC09G14120, OPUNC09G14130, OPUNC09G14160, OPUNC09G14200,
OPUNC09G14240, OPUNC09G14260, OPUNC09G14270, OPUNC09G14280, OPUNC09G14300, OPUNC09G14380, OPUNC09G14450, OPUNC09G14480, OPUNC09G14510, OPUNC09G14530, OPUNC09G14540, OPUNC09G14560, OPUNC09G14670, OPUNC09G14710, OPUNC09G14750, OPUNC09G14810, OPUNC09G14840, OPUNC09G14850, OPUNC09G14880, OPUNC09G14890, OPUNC09G14900, OPUNC09G14920, OPUNC09G14930, OPUNC09G14960, OPUNC09G15010,
OPUNC09G15090, OPUNC09G15140, OPUNC09G15150, OPUNC09G15160, OPUNC09G15180, OPUNC09G15210, OPUNC09G15230, OPUNC09G15250, OPUNC09G15260, OPUNC09G15330, OPUNC09G15350, OPUNC09G15360, OPUNC09G15400, OPUNC09G15420, OPUNC09G15430, OPUNC09G15460, OPUNC09G15470, OPUNC09G15480, OPUNC09G15540, OPUNC09G15550, OPUNC09G15560, OPUNC09G15600, OPUNC09G15610, OPUNC09G15620, OPUNC09G15630,
OPUNC09G15640, OPUNC09G15650, OPUNC09G15690, OPUNC09G15750, OPUNC09G15760, OPUNC09G15790, OPUNC09G15800, OPUNC09G15820, OPUNC09G15870, OPUNC09G15920, OPUNC09G15930, OPUNC09G16030, OPUNC09G16040, OPUNC09G16050, OPUNC09G16060, OPUNC09G16070, OPUNC09G16170, OPUNC09G16250, OPUNC09G16260, OPUNC09G16270, OPUNC09G16300, OPUNC09G16340, OPUNC09G16350, OPUNC09G16390, OPUNC09G16430,
OPUNC09G16450, OPUNC09G16480, OPUNC09G16500, OPUNC09G16530, OPUNC09G16550, OPUNC09G16580, OPUNC09G16620, OPUNC09G16630, OPUNC09G16640, OPUNC09G16690, OPUNC09G16760, OPUNC09G16940, OPUNC09G17000, OPUNC09G17010, OPUNC09G17020, OPUNC09G17030, OPUNC09G17050, OPUNC09G17070, OPUNC09G17110, OPUNC09G17130, OPUNC09G17140, OPUNC09G17150, OPUNC09G17240, OPUNC09G17250, OPUNC09G17260,
OPUNC09G17290, OPUNC09G17300, OPUNC09G17320, OPUNC09G17340, OPUNC09G17380, OPUNC09G17410, OPUNC09G17440, OPUNC09G17460, OPUNC09G17480, OPUNC09G17510, OPUNC09G17530, OPUNC09G17540, OPUNC09G17560, OPUNC09G17610, OPUNC09G17630, OPUNC09G17670, OPUNC09G17680, OPUNC09G17690, OPUNC09G17710, OPUNC09G17720, OPUNC09G17740, OPUNC09G17780, OPUNC09G17790, OPUNC09G17830, OPUNC09G17980,
OPUNC09G17990, OPUNC09G18000, OPUNC09G18040, OPUNC09G18120, OPUNC09G18220, OPUNC09G18260, OPUNC09G18360, OPUNC09G18440, OPUNC09G18460, OPUNC09G18550, OPUNC09G18560, OPUNC09G18600, OPUNC09G18630, OPUNC09G18660, OPUNC09G18710, OPUNC09G18740, OPUNC09G18760, OPUNC09G18770, OPUNC09G18790, OPUNC10G00040, OPUNC10G00160, OPUNC10G00230, OPUNC10G00270, OPUNC10G00280, OPUNC10G00470,
OPUNC10G00480, OPUNC10G00530, OPUNC10G00590, OPUNC10G00620, OPUNC10G00750, OPUNC10G00820, OPUNC10G00870, OPUNC10G00930, OPUNC10G01050, OPUNC10G01090, OPUNC10G01110, OPUNC10G01140, OPUNC10G01150, OPUNC10G01390, OPUNC10G01410, OPUNC10G01430, OPUNC10G01640, OPUNC10G01670, OPUNC10G01700, OPUNC10G01740, OPUNC10G01760, OPUNC10G01790, OPUNC10G01820, OPUNC10G01890, OPUNC10G01920,
OPUNC10G01970, OPUNC10G01990, OPUNC10G02000, OPUNC10G02010, OPUNC10G02020, OPUNC10G02050, OPUNC10G02090, OPUNC10G02150, OPUNC10G02190, OPUNC10G02260, OPUNC10G02270, OPUNC10G02280, OPUNC10G02340, OPUNC10G02590, OPUNC10G02600, OPUNC10G02610, OPUNC10G02630, OPUNC10G02700, OPUNC10G02760, OPUNC10G02850, OPUNC10G02860, OPUNC10G02900, OPUNC10G02960, OPUNC10G03020, OPUNC10G03030,
OPUNC10G03050, OPUNC10G03110, OPUNC10G03120, OPUNC10G03140, OPUNC10G03170, OPUNC10G03210, OPUNC10G03220, OPUNC10G03350, OPUNC10G03380, OPUNC10G03390, OPUNC10G03520, OPUNC10G03560, OPUNC10G03610, OPUNC10G03800, OPUNC10G03840, OPUNC10G04060, OPUNC10G04310, OPUNC10G04320, OPUNC10G04500, OPUNC10G04580, OPUNC10G04670, OPUNC10G04680, OPUNC10G04750, OPUNC10G04830, OPUNC10G05050,
OPUNC10G05110, OPUNC10G05150, OPUNC10G05180, OPUNC10G05220, OPUNC10G05250, OPUNC10G05290, OPUNC10G05430, OPUNC10G05590, OPUNC10G05750, OPUNC10G05820, OPUNC10G05840, OPUNC10G05980, OPUNC10G06080, OPUNC10G06120, OPUNC10G06190, OPUNC10G06270, OPUNC10G06280, OPUNC10G06430, OPUNC10G06490, OPUNC10G06560, OPUNC10G06590, OPUNC10G06610, OPUNC10G06650, OPUNC10G06660, OPUNC10G06780,
OPUNC10G06880, OPUNC10G06890, OPUNC10G06930, OPUNC10G07060, OPUNC10G07070, OPUNC10G07100, OPUNC10G07140, OPUNC10G07200, OPUNC10G07230, OPUNC10G07240, OPUNC10G07270, OPUNC10G07280, OPUNC10G07370, OPUNC10G07400, OPUNC10G07420, OPUNC10G07430, OPUNC10G07530, OPUNC10G07590, OPUNC10G07710, OPUNC10G07790, OPUNC10G07820, OPUNC10G07930, OPUNC10G07970, OPUNC10G08030, OPUNC10G08050,
OPUNC10G08060, OPUNC10G08090, OPUNC10G08120, OPUNC10G08190, OPUNC10G08220, OPUNC10G08250, OPUNC10G08260, OPUNC10G08270, OPUNC10G08280, OPUNC10G08320, OPUNC10G08350, OPUNC10G08370, OPUNC10G08440, OPUNC10G08450, OPUNC10G08460, OPUNC10G08470, OPUNC10G08520, OPUNC10G08530, OPUNC10G08540, OPUNC10G08560, OPUNC10G08600, OPUNC10G08670, OPUNC10G08700, OPUNC10G08720, OPUNC10G08750,
OPUNC10G08770, OPUNC10G08780, OPUNC10G08810, OPUNC10G08860, OPUNC10G08890, OPUNC10G08920, OPUNC10G08930, OPUNC10G08950, OPUNC10G09030, OPUNC10G09090, OPUNC10G09110, OPUNC10G09130, OPUNC10G09140, OPUNC10G09150, OPUNC10G09190, OPUNC10G09200, OPUNC10G09210, OPUNC10G09270, OPUNC10G09320, OPUNC10G09340, OPUNC10G09380, OPUNC10G09390, OPUNC10G09440, OPUNC10G09480, OPUNC10G09550,
OPUNC10G09580, OPUNC10G09590, OPUNC10G09640, OPUNC10G09700, OPUNC10G09770, OPUNC10G09780, OPUNC10G09790, OPUNC10G09840, OPUNC10G09880, OPUNC10G09890, OPUNC10G09920, OPUNC10G09930, OPUNC10G09950, OPUNC10G09960, OPUNC10G09990, OPUNC10G10090, OPUNC10G10110, OPUNC10G10200, OPUNC10G10390, OPUNC10G10410, OPUNC10G10430, OPUNC10G10460, OPUNC10G10470, OPUNC10G10490, OPUNC10G10520,
OPUNC10G10530, OPUNC10G10570, OPUNC10G10580, OPUNC10G10600, OPUNC10G10610, OPUNC10G10680, OPUNC10G10690, OPUNC10G10730, OPUNC10G10780, OPUNC10G10820, OPUNC10G10840, OPUNC10G10850, OPUNC10G10870, OPUNC10G10920, OPUNC10G10970, OPUNC10G11000, OPUNC10G11010, OPUNC10G11040, OPUNC10G11080, OPUNC10G11130, OPUNC10G11190, OPUNC10G11270, OPUNC10G11280, OPUNC10G11340, OPUNC10G11390,
OPUNC10G11400, OPUNC10G11440, OPUNC10G11490, OPUNC10G11550, OPUNC10G11560, OPUNC10G11570, OPUNC10G11590, OPUNC10G11600, OPUNC10G11610, OPUNC10G11630, OPUNC10G11660, OPUNC10G11680, OPUNC10G11740, OPUNC10G11780, OPUNC10G11800, OPUNC10G11820, OPUNC10G11830, OPUNC10G11900, OPUNC10G11910, OPUNC10G11920, OPUNC10G11980, OPUNC10G12050, OPUNC10G12140, OPUNC10G12160, OPUNC10G12290,
OPUNC10G12340, OPUNC10G12360, OPUNC10G12380, OPUNC10G12400, OPUNC10G12420, OPUNC10G12460, OPUNC10G12470, OPUNC10G12490, OPUNC10G12500, OPUNC10G12510, OPUNC10G12530, OPUNC10G12540, OPUNC10G12550, OPUNC10G12580, OPUNC10G12670, OPUNC10G12680, OPUNC10G12690, OPUNC10G12700, OPUNC10G12730, OPUNC10G12770, OPUNC10G12820, OPUNC10G12860, OPUNC10G12880, OPUNC10G12890, OPUNC10G12900,
OPUNC10G12920, OPUNC10G12970, OPUNC10G12980, OPUNC10G13020, OPUNC10G13100, OPUNC10G13130, OPUNC10G13140, OPUNC10G13190, OPUNC10G13260, OPUNC10G13340, OPUNC10G13350, OPUNC10G13360, OPUNC10G13390, OPUNC10G13440, OPUNC10G13460, OPUNC10G13470, OPUNC10G13490, OPUNC10G13500, OPUNC10G13510, OPUNC10G13520, OPUNC10G13530, OPUNC10G13540, OPUNC10G13550, OPUNC10G13560, OPUNC10G13570,
OPUNC10G13620, OPUNC10G13710, OPUNC10G13730, OPUNC10G13740, OPUNC10G13750, OPUNC10G13760, OPUNC10G13790, OPUNC10G13860, OPUNC10G13890, OPUNC10G13900, OPUNC10G13930, OPUNC10G13990, OPUNC10G14000, OPUNC10G14060, OPUNC10G14070, OPUNC10G14080, OPUNC10G14090, OPUNC10G14100, OPUNC10G14170, OPUNC10G14180, OPUNC10G14250, OPUNC10G14280, OPUNC10G14330, OPUNC10G14340, OPUNC10G14350,
OPUNC10G14360, OPUNC10G14400, OPUNC10G14440, OPUNC10G14480, OPUNC10G14510, OPUNC10G14530, OPUNC10G14540, OPUNC10G14600, OPUNC10G14690, OPUNC10G14710, OPUNC10G14730, OPUNC10G14750, OPUNC10G14770, OPUNC10G14820, OPUNC10G14840, OPUNC10G14910, OPUNC10G15050, OPUNC10G15060, OPUNC10G15090, OPUNC10G15110, OPUNC10G15140, OPUNC10G15210, OPUNC10G15250, OPUNC10G15370, OPUNC10G15510,
OPUNC10G15620, OPUNC10G15660, OPUNC10G15680, OPUNC10G15710, OPUNC10G15770, OPUNC10G15780, OPUNC10G15810, OPUNC10G15880, OPUNC10G15920, OPUNC10G15930, OPUNC10G15960, OPUNC10G15970, OPUNC10G15980, OPUNC10G16000, OPUNC10G16010, OPUNC10G16090, OPUNC10G16120, OPUNC10G16130, OPUNC10G16140, OPUNC10G16170, OPUNC10G16190, OPUNC10G16340, OPUNC10G16360, OPUNC10G16370, OPUNC10G16390,
OPUNC10G16440, OPUNC10G16460, OPUNC10G16480, OPUNC10G16490, OPUNC10G16500, OPUNC10G16510, OPUNC10G16570, OPUNC10G16600, OPUNC10G16660, OPUNC10G16800, OPUNC10G16820, OPUNC10G16890, OPUNC10G16900, OPUNC10G16950, OPUNC10G16960, OPUNC10G16990, OPUNC10G17010, OPUNC10G17050, OPUNC10G17070, OPUNC10G17120, OPUNC10G17160, OPUNC10G17200, OPUNC10G17230, OPUNC10G17310, OPUNC10G17350,
OPUNC10G17380, OPUNC10G17390, OPUNC10G17620, OPUNC10G17630, OPUNC10G17640, OPUNC10G17660, OPUNC10G17680, OPUNC10G17740, OPUNC10G17760, OPUNC10G17800, OPUNC10G17810, OPUNC10G17830, OPUNC10G17910, OPUNC10G17940, OPUNC10G17970, OPUNC10G17980, OPUNC10G18000, OPUNC10G18070, OPUNC10G18160, OPUNC11G00090, OPUNC11G00290, OPUNC11G00340, OPUNC11G00350, OPUNC11G00390, OPUNC11G00430,
OPUNC11G00450, OPUNC11G00460, OPUNC11G00530, OPUNC11G00610, OPUNC11G00640, OPUNC11G00680, OPUNC11G00780, OPUNC11G00820, OPUNC11G00830, OPUNC11G00950, OPUNC11G00990, OPUNC11G01030, OPUNC11G01110, OPUNC11G01150, OPUNC11G01160, OPUNC11G01250, OPUNC11G01260, OPUNC11G01300, OPUNC11G01310, OPUNC11G01370, OPUNC11G01390, OPUNC11G01400, OPUNC11G01460, OPUNC11G01470, OPUNC11G01530,
OPUNC11G01710, OPUNC11G01750, OPUNC11G01760, OPUNC11G01770, OPUNC11G01830, OPUNC11G01850, OPUNC11G02070, OPUNC11G02200, OPUNC11G02210, OPUNC11G02220, OPUNC11G02250, OPUNC11G02280, OPUNC11G02300, OPUNC11G02370, OPUNC11G02400, OPUNC11G02450, OPUNC11G02540, OPUNC11G02630, OPUNC11G02640, OPUNC11G02690, OPUNC11G02750, OPUNC11G02830, OPUNC11G02850, OPUNC11G02870, OPUNC11G02910,
OPUNC11G02920, OPUNC11G02930, OPUNC11G03020, OPUNC11G03040, OPUNC11G03160, OPUNC11G03170, OPUNC11G03180, OPUNC11G03190, OPUNC11G03250, OPUNC11G03260, OPUNC11G03310, OPUNC11G03400, OPUNC11G03430, OPUNC11G03440, OPUNC11G03500, OPUNC11G03590, OPUNC11G03630, OPUNC11G03640, OPUNC11G03730, OPUNC11G03790, OPUNC11G03850, OPUNC11G03860, OPUNC11G03940, OPUNC11G03960, OPUNC11G03970,
OPUNC11G03980, OPUNC11G03990, OPUNC11G04010, OPUNC11G04060, OPUNC11G04150, OPUNC11G04160, OPUNC11G04180, OPUNC11G04350, OPUNC11G04390, OPUNC11G04430, OPUNC11G04470, OPUNC11G04480, OPUNC11G04520, OPUNC11G04530, OPUNC11G04540, OPUNC11G04550, OPUNC11G04560, OPUNC11G04580, OPUNC11G04620, OPUNC11G04630, OPUNC11G04650, OPUNC11G04660, OPUNC11G04670, OPUNC11G04720, OPUNC11G04740,
OPUNC11G04820, OPUNC11G04830, OPUNC11G04850, OPUNC11G04860, OPUNC11G04890, OPUNC11G04900, OPUNC11G04950, OPUNC11G05070, OPUNC11G05080, OPUNC11G05130, OPUNC11G05200, OPUNC11G05250, OPUNC11G05280, OPUNC11G05410, OPUNC11G05420, OPUNC11G05450, OPUNC11G05530, OPUNC11G05590, OPUNC11G05600, OPUNC11G05610, OPUNC11G05640, OPUNC11G05720, OPUNC11G05760, OPUNC11G05800, OPUNC11G05850,
OPUNC11G05870, OPUNC11G05890, OPUNC11G05970, OPUNC11G05990, OPUNC11G06040, OPUNC11G06130, OPUNC11G06140, OPUNC11G06160, OPUNC11G06190, OPUNC11G06270, OPUNC11G06280, OPUNC11G06330, OPUNC11G06350, OPUNC11G06370, OPUNC11G06410, OPUNC11G06460, OPUNC11G06620, OPUNC11G06640, OPUNC11G06650, OPUNC11G06690, OPUNC11G06700, OPUNC11G06780, OPUNC11G06800, OPUNC11G06880, OPUNC11G06950,
OPUNC11G06960, OPUNC11G07130, OPUNC11G07170, OPUNC11G07180, OPUNC11G07350, OPUNC11G07360, OPUNC11G07490, OPUNC11G07510, OPUNC11G07540, OPUNC11G07620, OPUNC11G07640, OPUNC11G07660, OPUNC11G07670, OPUNC11G07680, OPUNC11G07700, OPUNC11G07730, OPUNC11G07750, OPUNC11G07760, OPUNC11G07770, OPUNC11G07920, OPUNC11G07940, OPUNC11G08050, OPUNC11G08060, OPUNC11G08070, OPUNC11G08080,
OPUNC11G08090, OPUNC11G08100, OPUNC11G08110, OPUNC11G08130, OPUNC11G08190, OPUNC11G08280, OPUNC11G08490, OPUNC11G08540, OPUNC11G08580, OPUNC11G08680, OPUNC11G08720, OPUNC11G08770, OPUNC11G08780, OPUNC11G08840, OPUNC11G08900, OPUNC11G08930, OPUNC11G08960, OPUNC11G08970, OPUNC11G08990, OPUNC11G09050, OPUNC11G09340, OPUNC11G09450, OPUNC11G09500, OPUNC11G09520, OPUNC11G09540,
OPUNC11G09590, OPUNC11G09630, OPUNC11G09890, OPUNC11G09900, OPUNC11G10040, OPUNC11G10120, OPUNC11G10160, OPUNC11G10230, OPUNC11G10270, OPUNC11G10280, OPUNC11G10310, OPUNC11G10320, OPUNC11G10380, OPUNC11G10410, OPUNC11G10470, OPUNC11G10550, OPUNC11G10560, OPUNC11G10590, OPUNC11G10800, OPUNC11G10820, OPUNC11G10880, OPUNC11G10910, OPUNC11G10960, OPUNC11G10980, OPUNC11G11080,
OPUNC11G11260, OPUNC11G11320, OPUNC11G11380, OPUNC11G11400, OPUNC11G11440, OPUNC11G11470, OPUNC11G11480, OPUNC11G11520, OPUNC11G11530, OPUNC11G11560, OPUNC11G11590, OPUNC11G11600, OPUNC11G11640, OPUNC11G11720, OPUNC11G11760, OPUNC11G11860, OPUNC11G11960, OPUNC11G12000, OPUNC11G12050, OPUNC11G12120, OPUNC11G12130, OPUNC11G12210, OPUNC11G12240, OPUNC11G12260, OPUNC11G12270,
OPUNC11G12360, OPUNC11G12380, OPUNC11G12410, OPUNC11G12420, OPUNC11G12440, OPUNC11G12490, OPUNC11G12530, OPUNC11G12560, OPUNC11G12570, OPUNC11G12580, OPUNC11G12600, OPUNC11G12720, OPUNC11G12740, OPUNC11G12780, OPUNC11G12790, OPUNC11G12840, OPUNC11G12850, OPUNC11G12900, OPUNC11G12960, OPUNC11G12980, OPUNC11G12990, OPUNC11G13000, OPUNC11G13020, OPUNC11G13030, OPUNC11G13040,
OPUNC11G13050, OPUNC11G13060, OPUNC11G13130, OPUNC11G13140, OPUNC11G13150, OPUNC11G13160, OPUNC11G13230, OPUNC11G13270, OPUNC11G13330, OPUNC11G13370, OPUNC11G13400, OPUNC11G13410, OPUNC11G13430, OPUNC11G13510, OPUNC11G13520, OPUNC11G13550, OPUNC11G13560, OPUNC11G13660, OPUNC11G13670, OPUNC11G13680, OPUNC11G13700, OPUNC11G13730, OPUNC11G13740, OPUNC11G13760, OPUNC11G13770,
OPUNC11G13780, OPUNC11G13840, OPUNC11G13970, OPUNC11G14000, OPUNC11G14040, OPUNC11G14100, OPUNC11G14160, OPUNC11G14270, OPUNC11G14280, OPUNC11G14390, OPUNC11G14410, OPUNC11G14510, OPUNC11G14530, OPUNC11G14540, OPUNC11G14560, OPUNC11G14610, OPUNC11G14620, OPUNC11G14650, OPUNC11G14660, OPUNC11G14720, OPUNC11G14820, OPUNC11G14830, OPUNC11G14840, OPUNC11G14860, OPUNC11G14870,
OPUNC11G14920, OPUNC11G14940, OPUNC11G14960, OPUNC11G15000, OPUNC11G15020, OPUNC11G15150, OPUNC11G15250, OPUNC11G15260, OPUNC11G15300, OPUNC11G15310, OPUNC11G15340, OPUNC11G15380, OPUNC11G15390, OPUNC11G15430, OPUNC11G15450, OPUNC11G15460, OPUNC11G15520, OPUNC11G15610, OPUNC11G15620, OPUNC11G15650, OPUNC11G15680, OPUNC11G15690, OPUNC11G15770, OPUNC11G15830, OPUNC11G15890,
OPUNC11G15910, OPUNC11G15990, OPUNC11G16000, OPUNC11G16070, OPUNC11G16200, OPUNC11G16210, OPUNC11G16220, OPUNC11G16240, OPUNC11G16270, OPUNC11G16290, OPUNC11G16310, OPUNC11G16340, OPUNC11G16440, OPUNC11G16480, OPUNC11G16580, OPUNC11G16660, OPUNC11G16670, OPUNC11G16690, OPUNC11G16710, OPUNC11G16730, OPUNC11G16760, OPUNC11G16770, OPUNC11G16810, OPUNC11G16900, OPUNC11G17010,
OPUNC11G17030, OPUNC11G17040, OPUNC11G17070, OPUNC11G17100, OPUNC11G17160, OPUNC11G17230, OPUNC11G17260, OPUNC11G17290, OPUNC11G17310, OPUNC11G17370, OPUNC11G17410, OPUNC11G17450, OPUNC11G17470, OPUNC11G17540, OPUNC11G17630, OPUNC11G17760, OPUNC11G17800, OPUNC11G17880, OPUNC11G17940, OPUNC11G18140, OPUNC11G18230, OPUNC11G18240, OPUNC11G18250, OPUNC11G18290, OPUNC11G18310,
OPUNC11G18330, OPUNC11G18340, OPUNC11G18360, OPUNC11G18420, OPUNC11G18460, OPUNC11G18490, OPUNC11G18590, OPUNC11G18630, OPUNC11G18700, OPUNC11G18770, OPUNC11G18800, OPUNC11G18850, OPUNC11G18910, OPUNC11G18980, OPUNC11G18990, OPUNC11G19000, OPUNC11G19090, OPUNC11G19280, OPUNC11G19290, OPUNC11G19310, OPUNC11G19330, OPUNC11G19390, OPUNC11G19400, OPUNC11G19410, OPUNC11G19420,
OPUNC11G19510, OPUNC11G19550, OPUNC11G19570, OPUNC11G19770, OPUNC11G19810, OPUNC11G19860, OPUNC11G20040, OPUNC11G20060, OPUNC11G20150, OPUNC12G00140, OPUNC12G00160, OPUNC12G00230, OPUNC12G00260, OPUNC12G00270, OPUNC12G00300, OPUNC12G00340, OPUNC12G00350, OPUNC12G00370, OPUNC12G00420, OPUNC12G00560, OPUNC12G00620, OPUNC12G00660, OPUNC12G00670, OPUNC12G00820, OPUNC12G00830,
OPUNC12G00940, OPUNC12G01000, OPUNC12G01130, OPUNC12G01160, OPUNC12G01210, OPUNC12G01250, OPUNC12G01280, OPUNC12G01330, OPUNC12G01390, OPUNC12G01460, OPUNC12G01470, OPUNC12G01480, OPUNC12G01490, OPUNC12G01510, OPUNC12G01550, OPUNC12G01610, OPUNC12G01680, OPUNC12G01690, OPUNC12G01820, OPUNC12G01890, OPUNC12G01900, OPUNC12G01950, OPUNC12G02040, OPUNC12G02050, OPUNC12G02060,
OPUNC12G02090, OPUNC12G02120, OPUNC12G02130, OPUNC12G02150, OPUNC12G02160, OPUNC12G02170, OPUNC12G02220, OPUNC12G02240, OPUNC12G02340, OPUNC12G02520, OPUNC12G02550, OPUNC12G02680, OPUNC12G02700, OPUNC12G02760, OPUNC12G02770, OPUNC12G02780, OPUNC12G02800, OPUNC12G02830, OPUNC12G02930, OPUNC12G02990, OPUNC12G03000, OPUNC12G03060, OPUNC12G03080, OPUNC12G03090, OPUNC12G03100,
OPUNC12G03110, OPUNC12G03140, OPUNC12G03160, OPUNC12G03170, OPUNC12G03180, OPUNC12G03210, OPUNC12G03250, OPUNC12G03310, OPUNC12G03370, OPUNC12G03390, OPUNC12G03440, OPUNC12G03490, OPUNC12G03540, OPUNC12G03550, OPUNC12G03590, OPUNC12G03610, OPUNC12G03620, OPUNC12G03640, OPUNC12G03660, OPUNC12G03680, OPUNC12G03700, OPUNC12G03760, OPUNC12G03790, OPUNC12G03820, OPUNC12G03840,
OPUNC12G03900, OPUNC12G03920, OPUNC12G03970, OPUNC12G03990, OPUNC12G04010, OPUNC12G04060, OPUNC12G04070, OPUNC12G04090, OPUNC12G04100, OPUNC12G04140, OPUNC12G04170, OPUNC12G04190, OPUNC12G04210, OPUNC12G04290, OPUNC12G04310, OPUNC12G04320, OPUNC12G04380, OPUNC12G04400, OPUNC12G04460, OPUNC12G04470, OPUNC12G04490, OPUNC12G04500, OPUNC12G04530, OPUNC12G04550, OPUNC12G04590,
OPUNC12G04600, OPUNC12G04640, OPUNC12G04650, OPUNC12G04670, OPUNC12G04690, OPUNC12G04700, OPUNC12G04750, OPUNC12G04780, OPUNC12G04790, OPUNC12G04810, OPUNC12G04830, OPUNC12G04950, OPUNC12G04970, OPUNC12G04990, OPUNC12G05070, OPUNC12G05080, OPUNC12G05090, OPUNC12G05110, OPUNC12G05170, OPUNC12G05180, OPUNC12G05260, OPUNC12G05330, OPUNC12G05380, OPUNC12G05400, OPUNC12G05410,
OPUNC12G05430, OPUNC12G05490, OPUNC12G05530, OPUNC12G05720, OPUNC12G05840, OPUNC12G05920, OPUNC12G06100, OPUNC12G06110, OPUNC12G06120, OPUNC12G06190, OPUNC12G06200, OPUNC12G06220, OPUNC12G06280, OPUNC12G06290, OPUNC12G06320, OPUNC12G06330, OPUNC12G06380, OPUNC12G06390, OPUNC12G06510, OPUNC12G06680, OPUNC12G06710, OPUNC12G06720, OPUNC12G06730, OPUNC12G06740, OPUNC12G06780,
OPUNC12G06800, OPUNC12G06810, OPUNC12G06820, OPUNC12G06830, OPUNC12G07010, OPUNC12G07020, OPUNC12G07180, OPUNC12G07380, OPUNC12G07420, OPUNC12G07480, OPUNC12G07670, OPUNC12G07690, OPUNC12G07780, OPUNC12G07790, OPUNC12G07800, OPUNC12G07880, OPUNC12G07890, OPUNC12G07900, OPUNC12G08020, OPUNC12G08120, OPUNC12G08150, OPUNC12G08290, OPUNC12G08400, OPUNC12G08470, OPUNC12G08490,
OPUNC12G08580, OPUNC12G08680, OPUNC12G08740, OPUNC12G08800, OPUNC12G08820, OPUNC12G08840, OPUNC12G08880, OPUNC12G08950, OPUNC12G09080, OPUNC12G09090, OPUNC12G09130, OPUNC12G09140, OPUNC12G09150, OPUNC12G09290, OPUNC12G09320, OPUNC12G09480, OPUNC12G09560, OPUNC12G09620, OPUNC12G09630, OPUNC12G09700, OPUNC12G09730, OPUNC12G09760, OPUNC12G09800, OPUNC12G09890, OPUNC12G09920,
OPUNC12G09930, OPUNC12G10200, OPUNC12G10240, OPUNC12G10250, OPUNC12G10280, OPUNC12G10300, OPUNC12G10330, OPUNC12G10480, OPUNC12G10490, OPUNC12G10500, OPUNC12G10600, OPUNC12G10620, OPUNC12G10630, OPUNC12G10820, OPUNC12G10840, OPUNC12G10890, OPUNC12G11000, OPUNC12G11040, OPUNC12G11060, OPUNC12G11090, OPUNC12G11100, OPUNC12G11140, OPUNC12G11240, OPUNC12G11250, OPUNC12G11430,
OPUNC12G11460, OPUNC12G11470, OPUNC12G11480, OPUNC12G11490, OPUNC12G11510, OPUNC12G11550, OPUNC12G11610, OPUNC12G11620, OPUNC12G11680, OPUNC12G11690, OPUNC12G11710, OPUNC12G11720, OPUNC12G11790, OPUNC12G11820, OPUNC12G11830, OPUNC12G11850, OPUNC12G11860, OPUNC12G11870, OPUNC12G11880, OPUNC12G11910, OPUNC12G11930, OPUNC12G11940, OPUNC12G11970, OPUNC12G12070, OPUNC12G12120,
OPUNC12G12140, OPUNC12G12180, OPUNC12G12190, OPUNC12G12320, OPUNC12G12340, OPUNC12G12370, OPUNC12G12380, OPUNC12G12390, OPUNC12G12400, OPUNC12G12700, OPUNC12G12730, OPUNC12G12810, OPUNC12G12820, OPUNC12G12850, OPUNC12G12870, OPUNC12G12930, OPUNC12G12970, OPUNC12G12990, OPUNC12G13030, OPUNC12G13080, OPUNC12G13090, OPUNC12G13120, OPUNC12G13150, OPUNC12G13160, OPUNC12G13170,
OPUNC12G13210, OPUNC12G13220, OPUNC12G13240, OPUNC12G13270, OPUNC12G13330, OPUNC12G13350, OPUNC12G13420, OPUNC12G13430, OPUNC12G13450, OPUNC12G13460, OPUNC12G13520, OPUNC12G13530, OPUNC12G13590, OPUNC12G13610, OPUNC12G13740, OPUNC12G13750, OPUNC12G13830, OPUNC12G13860, OPUNC12G13870, OPUNC12G13890, OPUNC12G13900, OPUNC12G13930, OPUNC12G13980, OPUNC12G13990, OPUNC12G14020,
OPUNC12G14030, OPUNC12G14120, OPUNC12G14130, OPUNC12G14150, OPUNC12G14170, OPUNC12G14210, OPUNC12G14320, OPUNC12G14340, OPUNC12G14350, OPUNC12G14420, OPUNC12G14440, OPUNC12G14450, OPUNC12G14510, OPUNC12G14520, OPUNC12G14550, OPUNC12G14560, OPUNC12G14570, OPUNC12G14590, OPUNC12G14600, OPUNC12G14640, OPUNC12G14670, OPUNC12G14690, OPUNC12G14700, OPUNC12G14710, OPUNC12G14720,
OPUNC12G14740, OPUNC12G14760, OPUNC12G14770, OPUNC12G14780, OPUNC12G14800, OPUNC12G14900, OPUNC12G14910, OPUNC12G14960, OPUNC12G15040, OPUNC12G15090, OPUNC12G15100, OPUNC12G15120, OPUNC12G15130, OPUNC12G15150, OPUNC12G15180, OPUNC12G15190, OPUNC12G15330, OPUNC12G15340, OPUNC12G15430, OPUNC12G15460, OPUNC12G15470, OPUNC12G15490, OPUNC12G15560, OPUNC12G15570, OPUNC12G15580,
OPUNC12G15600, OPUNC12G15640, OPUNC12G15700, OPUNC12G15710, OPUNC12G15730, OPUNC12G15740, OPUNC12G15770, OPUNC12G15780, OPUNC12G15800, OPUNC12G15850, OPUNC12G15870, OPUNC12G15880, OPUNC12G15900, OPUNC12G15910, OPUNC12G15940, OPUNC12G16010, OPUNC12G16030, OPUNC12G16040, OPUNC12G16070, OPUNC12G16080, OPUNC12G16090, OPUNC12G16100, OPUNC12G16120, OPUNC12G16170, OPUNC12G16180,
OPUNC12G16190, OPUNC12G16200, OPUNC12G16210, OPUNC12G16230, OPUNC12G16280, OPUNC12G16290, OPUNC12G16300, OPUNC12G16310, OPUNC12G16320, OPUNC12G16330, OPUNC12G16340, OPUNC12G16370, OPUNC12G16410, OPUNC12G16420, OPUNC12G16430, OPUNC12G16490, OPUNC12G16510, OPUNC12G16520, OPUNC12G16530, OPUNC12G16570, OPUNC12G16580, OPUNC12G16630, OPUNC12G16670, OPUNC12G16680, OPUNC12G16730,
OPUNC12G16750, OPUNC12G16760, OPUNC12G16810, OPUNC12G16820, OPUNC12G16860, OPUNC12G16890, OPUNC12G16900, OPUNC12G16940, OPUNC12G16960, OPUNC12G17010, OPUNC12G17020, OPUNC12G17030, OPUNC12G17040, OPUNC12G17060, OPUNC12G17090, OPUNC12G17130, OPUNC12G17140, OPUNC12G17180, OPUNC12G17210, OPUNC12G17220, OPUNC12G17230, OPUNC12G17270, OPUNC12G17300, OPUNC12G17310, OPUNC12G17350,
OPUNC12G17360, OPUNC12G17400, OPUNC12G17420, OPUNC12G17440, OPUNC12G17470, OPUNC12G17480, OPUNC12G17510, OPUNC12G17520, OPUNC12G17540, OPUNC12G17580, OPUNC12G17620, OPUNC12G17650, OPUNC12G17830, OPUNC12G17860, OPUNC12G17910, OPUNC12G17920, OPUNC12G17950, OPUNC12G17980, OPUNC12G18000, OPUNC12G18110, OPUNC12G18170, OPUNC12G18190, OPUNC12G18220, OPUNC12G18320, OPUNC12G18340,
OPUNC12G18360, OPUNC12G18370, OPUNC12G18380, OPUNC12G18450, OPUNC12G18470, OP_Ba0021N11.20, OP_Ba0021N11.22, OP_Ba0021N11.8, OP_Ba0089L24.30, OP_Ba0089L24.36, orp1, PFK, PFP-ALPHA, PU11, PURA, TOP6A
